MapMan bin: Protein biosynthesis > ribosome biogenesis > large ribosomal subunit (LSU) > LSU proteome > component eL22
Species: Physcomitrium patens
Database: MapMan bin assignment (MapMan store resource 542)
Identifier: 17.1.2.1.24
Parent bin: Protein biosynthesis > ribosome biogenesis > large ribosomal subunit (LSU) > LSU proteome

Genes assigned to this bin (8):
- pp3c11_630v3.1
- pp3c11_680v3.1
- pp3c16_17710v3.1
- pp3c1_120v3.1
- pp3c2_28500v3.1
- pp3c2_28510v3.1
- pp3c6_5370v3.1
- pp3c7_27030v3.1
